Pathway: Other glycan degradation - Thermoanaerobacter italicus
KEGG pathway tit00511
Organism: Thermoanaerobacter italicus (Prokaryotes > Bacteria > Clostridia > Thermoanaerobacter)
Genes are placed on KEGG's reference pathway by orthology. The organism may not use every step.
Class: Metabolism > Glycan biosynthesis and metabolism

[Genes]
  Thit_1715: Beta-galactosidase [K01190; EC 3.2.1.23]
  Thit_1713: glycosyl hydrolase 38 domain protein [K01191; EC 3.2.1.24]
  Thit_0318: glycoside hydrolase family 2 sugar binding protein [K01192; EC 3.2.1.25]
  Thit_0052: Beta-galactosidase trimerisation domain protein
